7,8-dihydroneopterin triphosphate biosynthesis in Pseudomonas pohangensis

Class: Cofactor biosynthesis. Proteins placed by automatic annotation (unreviewed entries).

Sub-pathway: 7,8-dihydroneopterin triphosphate from GTP
Step 1 of 1: GTP cyclohydrolase I (EC 3.5.4.16). Genes: folE (SAMN05216296_0474, A0A1H2E7D5), folE (SAMN05216296_1116, A0A1H2EVV5)
  GTP + H2O = 7,8-dihydroneopterin 3'-triphosphate + formate + H(+) [RHEA:17473]
